Phosphatidylethanolamine biosynthesis in Sulfitobacter undariae

Class: Phospholipid metabolism. Proteins placed by automatic annotation (unreviewed entries).

Sub-pathway: phosphatidylethanolamine from CDP-diacylglycerol
Step 2 of 2: phosphatidylserine decarboxylase (EC 4.1.1.65). Genes: psd (GGR95_001563, A0A7W6H0D1)
  a 1,2-diacyl-sn-glycero-3-phospho-L-serine + H(+) = a 1,2-diacyl-sn-glycero-3-phosphoethanolamine + CO2 [RHEA:20828]
